A KEGG organism pathway
Organism: Tumebacillus algifaecis (Prokaryotes > Bacteria > Bacilli > Tumebacillus)
Genes are placed on KEGG's reference pathway by orthology. The organism may not use every step.

[Genes]
- CIG75_00775: transcriptional regulator [K19294]
- CIG75_00770: hypothetical protein [K19295]
- cysE (CIG75_19840): serine O-acetyltransferase [K00640; EC 2.3.1.30]

This pathway is Exopolysaccharide biosynthesis - Tumebacillus algifaecis.
KEGG pathway tab00543
Class: Metabolism > Glycan biosynthesis and metabolism
